L-serine biosynthesis in Scopulibacillus darangshiensis

Class: Amino-acid biosynthesis. Proteins placed by automatic annotation (unreviewed entries).

Sub-pathway: L-serine from 3-phospho-D-glycerate
Step 1 of 3: phosphoglycerate dehydrogenase (EC 1.1.1.95); 2-oxoglutarate reductase (EC 1.1.1.399). Genes: EV207_11463 (A0A4R2P467)
  (2R)-3-phosphoglycerate + NAD(+) = 3-phosphooxypyruvate + NADH + H(+) [RHEA:12641]
  (R)-2-hydroxyglutarate + NAD(+) = 2-oxoglutarate + NADH + H(+) [RHEA:49612]
